Organism: Hyphomonas pacifica. Proteins placed by automatic annotation (unreviewed entries).

Sub-pathway: D-ribose 5-phosphate from D-ribulose 5-phosphate (non-oxidative stage)
Step 1 of 1: ribose-5-phosphate isomerase (EC 5.3.1.6). Genes: rpiA (HY3_11445, A0A062TXC3)
  aldehydo-D-ribose 5-phosphate = D-ribulose 5-phosphate [RHEA:14657]

Sub-pathway: D-glyceraldehyde 3-phosphate and beta-D-fructose 6-phosphate from D-ribose 5-phosphate and D-xylulose 5-phosphate (non-oxidative stage)
Step 2 of 3: transaldolase (EC 2.2.1.2). Genes: tal (HY3_07935, A0A062TYG8)
  D-sedoheptulose 7-phosphate + D-glyceraldehyde 3-phosphate = D-erythrose 4-phosphate + beta-D-fructose 6-phosphate [RHEA:17053]

Sub-pathway: D-ribulose 5-phosphate from D-glucose 6-phosphate (oxidative stage)
Step 1 of 3: glucose-6-phosphate dehydrogenase (NADP(+)) (EC 1.1.1.49); glucose-6-phosphate dehydrogenase [NAD(P)(+)] (EC 1.1.1.363). Genes: zwf (HY3_04725, A0A062TX83)
  D-glucose 6-phosphate + NADP(+) = 6-phospho-D-glucono-1,5-lactone + NADPH + H(+) [RHEA:15841]
Step 2 of 3: 6-phosphogluconolactonase (EC 3.1.1.31). Genes: pgl (HY3_04730, A0A8B2PJW6)
  6-phospho-D-glucono-1,5-lactone + H2O = 6-phospho-D-gluconate + H(+) [RHEA:12556]

Pathway: pentose phosphate pathway (carbohydrate degradation) in Hyphomonas pacifica.
